Organism: Schistosoma margrebowiei. Proteins placed by automatic annotation (unreviewed entries).

Member: ribonucleoside-diphosphate reductase (EC 1.17.4.1). Genes: SMRZ_LOCUS1236 (A0A183LBR1)
  a 2'-deoxyribonucleoside 5'-diphosphate + [thioredoxin]-disulfide + H2O = a ribonucleoside 5'-diphosphate + [thioredoxin]-dithiol [RHEA:23252]

Pathway: DNA replication (genetic information processing) in Schistosoma margrebowiei.
